URM1: predicted functional interactions
Reactome functional interaction network. Organism: Homo sapiens.

URM1 has a predicted functional interaction (classifier score) with ELP1 (0.89), MOCS3 (0.95), NSUN2 (0.92).